One subsystem of Path2Models BMID000000141373, a genome-scale metabolic model of Encephalitozoon cuniculi (strain GB-M1): 2 reactions and 1 gene.
The model assigns no subsystems; reactions are grouped by the KEGG pathway of their KEGG reaction, so a group may be only a fragment of its pathway. Arrows are two-way because the pipeline did not curate directions.

- H(+) + AMP + propionyl-CoA(4-) ⇌ CoA + propanoyl-AMP(1-) in the intracellular. Propionyladenylate:CoA propionyltransferase (EC 6.2.1.1, 6.2.1.17), encoded by ECU05_0310. KEGG R00926.
- H(+) + ATP + propionate ⇌ diphosphate(3-) + propanoyl-AMP(1-) in the intracellular. ATP:propanoate adenylyltransferase (EC 2.8.3.1, 6.2.1.1, 6.2.1.17), encoded by ECU05_0310. KEGG R01354.

Subsystem: Propanoate metabolism